Lipoprotein biosynthesis (signal peptide cleavage) in Corynebacterium pilosum

Class: Protein modification. Proteins placed by automatic annotation (unreviewed entries).

Other members. Genes: lspA (NCTC11862_00162, A0A376CII2)
